A KEGG organism pathway
Organism: Nitrosopumilus sp. K4 (Prokaryotes > Archaea > Nitrososphaerota > Nitrosopumilus)
The steps and any description are KEGG's general ones. This genome's genes are matched to them by orthology.

Reactions:
- L-Glutamate => 2-Oxoglutarate. L-Glutamate + NAD+ + H2O <=> 2-Oxoglutarate + Ammonia + NADH + H+ (R00243, EC 1.4.1.2). Catalysed by glutamate dehydrogenase: NsoK4_01505.
- Taurine => 5-L-Glutamyl-taurine. (5-L-Glutamyl)-peptide + Taurine <=> Peptide + 5-L-Glutamyl-taurine (R01687, EC 2.3.2.2). Catalysed by gamma-glutamyltranspeptidase / glutathione hydrolase: NsoK4_03200.

The pathway described above: Taurine and hypotaurine metabolism - Nitrosopumilus sp. K4
KEGG pathway nip00430
Class: Metabolism > Metabolism of other amino acids
